brassinosteroids inactivation

Organism: Salvia miltiorrhiza Bunge
Source: RedsageCyc enzyme list, placed on PMN pathways by enzyme name (computationally predicted pathway/genome database)

Identifier: PWY-6546
Pathway class: Metabolite Inactivation; Metabolic Clusters; Plant Hormone Degradation
Linked pathways: brassinolide -> brassinosteroid biosynthesis II -> brassinosteroid biosynthesis I; castasterone -> brassinosteroid biosynthesis II -> brassinosteroid biosynthesis I
Evidence in the reference record: experimental
References: PMID 14605216, 16214889

Summary (from the reference record of this pathway):
Brassinosteroids (BR) are growth-promoting plant hormones. Brassinolide is the most active BR, whereas 26-hydroxybrassinolide is an inactive hormone [PMID 14605216]. Two CYP450s have been identified in Arabidopsis to inactivate BR, however via different biochemical mechanisms. CYP734A1 (previously called CYP72B1) was shown, biochemically and genetically, to be a C-26 hydroxylase that inactivates BR by converting brassinolide and castasteron to 26-hydroxybrassinolide and 26-hydroxycastasterone, respectively [PMID 14605216]. CYP72C1 is a homolog of CYP734A1. Although metabolite analysis of CYP72C1 over-expression mutant indicated that brassinolide, castasterone, 6-deoxocastasterone, 3-dehydro-6-deoxoteasterone, 6-deoxotyphasterol and typhasterol are all potential substrates of CYP72C1, no corresponding C-26 hydroxylation products was found [PMID 15773851]. The mode of action for CYP72C1 is unclear. In addition to 26-hydroxylation, BR may be inactivated by 23-O-glucosulation. Over-expression of the Arabidopsis UDP-glucosyltransferase UGT73C5 in Arabidopsis plants led to BR-deficient phenotypes. Feeding the UGT73C5-overexpressing plants with castasterone (CS) and brassinolide (BL) caused a two orders of magnitude increase of 23-O-glucosides of CS and BL. The results suggested a role of glucosylation by UGT73C5 in BR homeostasis [PMID 16214889]. A brassinosteroid sulfotransferase activity was also found in Arabidopsis which indicating another possible route of BR-inactivation [PMID 17039368].

Steps:
1. castasterone + 3'-phosphoadenylyl-sulfate => a castasterone-sulfate + adenosine 3',5'-bisphosphate (EC 2.8.2; RXN-10876)
   enzyme: castasterone sulfotransferase, encoded by SMIL_00008915
2. brassinolide + 3'-phosphoadenylyl-sulfate => a brassinolide sulfate + adenosine 3',5'-bisphosphate (EC 2.8.2; RXN-10875)
   enzyme: brassinolide sulfotransferase, encoded by SMIL_00008915
3. brassinolide + UDP-α-D-glucose => brassinolide-23-O-glucoside + UDP + H+ (EC 2.4.1; RXNQT-4397)
   no enzyme is linked to this step in the database
4. castasterone + UDP-α-D-glucose => castasterone-23-O-glucoside + UDP + H+ (EC 2.4.1; RXNQT-4398)
   no enzyme is linked to this step in the database
5. brassinolide + dioxygen + a reduced two electron carrier => 26-hydroxybrassinolide + H2O + an oxidized electron carrier (RXN-11541)
   enzyme: brassinolide C-26 hydroxylase, encoded by SMIL_00021095, SMIL_00000982, SMIL_00017933, SMIL_00018105, SMIL_00010663
6. castasterone + dioxygen + a reduced two electron carrier => 26-hydroxycastasterone + H2O + an oxidized electron carrier (EC 1.14.14; RXN-11540)
   enzyme: castasterone C-26 hydroxylase, encoded by SMIL_00021095, SMIL_00000982, SMIL_00017933, SMIL_00018105, SMIL_00010663

Genes (6): SMIL_00008915, SMIL_00021095, SMIL_00000982, SMIL_00017933, SMIL_00018105, SMIL_00010663
